Folate biosynthesis - Candidatus Uzinura diaspidicola
KEGG pathway udi00790
Organism: Candidatus Uzinura diaspidicola (Prokaryotes > Bacteria > Bacteroidota > Uzinura)
Derived from the reference map by orthology, which does not show that the pathway is active here.
Class: Metabolism > Metabolism of cofactors and vitamins

Reactions
  Dihydropteroate => Dihydrofolate. ATP + Dihydropteroate + L-Glutamate <=> ADP + Orthophosphate + Dihydrofolate (R02237, EC 6.3.2.12, 6.3.2.17). Catalysed by dihydrofolate synthase / folylpolyglutamate synthase: folC (ASNER_032).
  Tetrahydrofolate <=> THF-L-glutamate. ATP + Tetrahydrofolate + L-Glutamate <=> ADP + Orthophosphate + THF-L-glutamate (R00942, EC 6.3.2.17). Catalysed by dihydrofolate synthase / folylpolyglutamate synthase: folC.
  THF-polyglutamate <=> THF-polyglutamate. ATP + THF-polyglutamate(n) + L-Glutamate <=> ADP + Orthophosphate + THF-polyglutamate(n+1) (R04241, EC 6.3.2.17). Catalysed by dihydrofolate synthase / folylpolyglutamate synthase: folC.
